A KEGG organism pathway
Organism: Naasia aerilata (Prokaryotes > Bacteria > Actinomycetota > Naasia)
The steps and any description are KEGG's general ones. This genome's genes are matched to them by orthology.
Only part of this genome's gene assignments is listed here.

[Reaction sequence 1 (genes listed for only part of it)]
Step 1: D-Ribulose 5-phosphate + Formaldehyde <=> D-arabino-Hex-3-ulose 6-phosphate (R05338, EC 4.1.2.43). Catalysed by 3-hexulose-6-phosphate synthase / 6-phospho-3-hexuloisomerase: GCM126_07680.
Step 2: D-arabino-Hex-3-ulose 6-phosphate <=> D-Fructose 6-phosphate (R05339, EC 5.3.1.27). Catalysed by 3-hexulose-6-phosphate synthase / 6-phospho-3-hexuloisomerase: GCM126_07680.
Step 3: D-Fructose 6-phosphate => D-Fructose 1,6-bisphosphate. Reaction R00756.
Step 4: D-Fructose 1,6-bisphosphate <=> D-Glyceraldehyde 3-phosphate. D-Fructose 1,6-bisphosphate <=> Glycerone phosphate + D-Glyceraldehyde 3-phosphate (R01068, EC 4.1.2.13). Catalysed by fructose-bisphosphate aldolase, class II: fba (GCM126_05630).

[Further reactions]
* 2-Phospho-D-glycerate <=> Phosphoenolpyruvate. 2-Phospho-D-glycerate <=> Phosphoenolpyruvate + H2O (R00658, EC 4.2.1.11). Catalysed by enolase 1/2/3: eno1 (GCM126_05960).
* Acetate <=> Acetyl phosphate. ATP + Acetate <=> ADP + Acetyl phosphate (R00315, EC 2.7.2.1). Catalysed by acetate kinase: ackA (GCM126_20190).
* 2-Phospho-D-glycerate <=> 3-Phospho-D-glycerate (R01518, EC 5.4.2.11). Catalysed by 2,3-bisphosphoglycerate-dependent phosphoglycerate mutase: gpmA (GCM126_07720).
* S-(Hydroxymethyl)glutathione => S-Formylglutathione. S-(Hydroxymethyl)glutathione + NAD+ <=> S-Formylglutathione + NADH + H+ (R06983, EC 1.1.1.284). Catalysed by S-(hydroxymethyl)glutathione dehydrogenase / alcohol dehydrogenase: GCM126_26420.

This pathway is Methane metabolism - Naasia aerilata.
KEGG pathway naei00680
Class: Metabolism > Energy metabolism
